# O-Antigen nucleotide sugar biosynthesis - Cohnella sp. LGH
KEGG pathway cohl00541
Organism: Cohnella sp. LGH (Prokaryotes > Bacteria > Bacilli > Cohnella)
Derived from the reference map by orthology, which does not show that the pathway is active here.
Only part of this genome's gene assignments is listed here.
Class: Metabolism > Glycan biosynthesis and metabolism

[dTDP-L-Rha biosynthesis, Glc-1P => dTDP-L-Rha (module M00793, complete in this genome)]
1. D-Glucose 1-phosphate => dTDP-glucose. Reaction R02328.
2. dTDP-glucose => dTDP-4-oxo-6-deoxy-D-glucose. dTDP-glucose <=> dTDP-4-oxo-6-deoxy-D-glucose + H2O (R06513, EC 4.2.1.46). Catalysed by dTDP-glucose 4,6-dehydratase: rfbB (J4772_33365).
3. dTDP-4-oxo-6-deoxy-D-glucose <=> dTDP-4-dehydro-beta-L-rhamnose (R06514, EC 5.1.3.13). Catalysed by dTDP-4-dehydrorhamnose 3,5-epimerase: rfbC (J4772_33370).
4. dTDP-4-dehydro-beta-L-rhamnose => dTDP-L-rhamnose. Reaction R02777.

[CDP-Abe biosynthesis, Glc-1P => CDP-Abe (module M01030, partly present)]
1. D-Glucose 1-phosphate <=> CDP-glucose. CTP + D-Glucose 1-phosphate <=> Diphosphate + CDP-glucose (R00956, EC 2.7.7.33). Catalysed by glucose-1-phosphate cytidylyltransferase: rfbF (J4772_28760), rfbF (J4772_33420).
2. CDP-glucose => CDP-4-dehydro-6-deoxy-D-glucose. CDP-glucose <=> CDP-4-dehydro-6-deoxy-D-glucose + H2O (R02426, EC 4.2.1.45). Catalysed by CDP-glucose 4,6-dehydratase: rfbG (J4772_33115), rfbG (J4772_33415).
3. CDP-4-dehydro-6-deoxy-D-glucose => CDP-4-dehydro-3,6-dideoxy-D-glucose. CDP-4-dehydro-3,6-dideoxy-D-glucose + NAD+ + H2O <=> CDP-4-dehydro-6-deoxy-D-glucose + NADH + H+ (R03391, EC 1.17.1.1). Catalysed by CDP-4-dehydro-6-deoxyglucose reductase, E1: rfbH (J4772_33110), rfbH (J4772_33425). Alternatively: CDP-4-dehydro-3,6-dideoxy-D-glucose + NADP+ + H2O <=> CDP-4-dehydro-6-deoxy-D-glucose + NADPH + H+ (R03392, EC 1.17.1.1). Catalysed by CDP-4-dehydro-6-deoxyglucose reductase, E1: rfbH.
4. CDP-4-dehydro-3,6-dideoxy-D-glucose => CDP-abequose. Reaction R08711.

[Further reactions]
Sedoheptulose 7-phosphate <=> D-glycero-beta-D-manno-Heptose 7-phosphate (R05645, EC 5.3.1.28). Catalysed by D-sedoheptulose 7-phosphate isomerase: J4772_33180.
UDP-2-acetamido-2,6-dideoxy-beta-L-talose <=> UDP-N-acetyl-beta-L-fucosamine (R10676, EC 5.1.3.28). Catalysed by UDP-N-acetyl-L-fucosamine synthase: wecB (J4772_24315).
Sedoheptulose 7-phosphate <=> D-glycero-alpha-D-manno-Heptose 7-phosphate (R09769, EC 5.3.1.28). Catalysed by D-sedoheptulose 7-phosphate isomerase: J4772_33180.
GDP-mannose => GDP-4-dehydro-6-deoxy-D-mannose. GDP-mannose <=> GDP-4-dehydro-6-deoxy-D-mannose + H2O (R00888, EC 4.2.1.47). Catalysed by GDPmannose 4,6-dehydratase: gmd (J4772_27510).
UDP-N-acetyl-alpha-D-glucosamine <=> UDP-N-acetyl-D-mannosamine (R00420, EC 5.1.3.14). Catalysed by UDP-N-acetylglucosamine 2-epimerase (non-hydrolysing): wecB (J4772_19830), wecB (J4772_33745).
D-Glucose 1-phosphate <=> UDP-glucose. UTP + D-Glucose 1-phosphate <=> Diphosphate + UDP-glucose (R00289, EC 2.7.7.9). Catalysed by UTP--glucose-1-phosphate uridylyltransferase: galU (J4772_09010), galU (J4772_27525), galU (J4772_32890).
N-Acetyl-alpha-D-glucosamine 1-phosphate => UDP-N-acetyl-alpha-D-glucosamine. UTP + N-Acetyl-alpha-D-glucosamine 1-phosphate <=> Diphosphate + UDP-N-acetyl-alpha-D-glucosamine (R00416, EC 2.7.7.23). Catalysed by bifunctional UDP-N-acetylglucosamine pyrophosphorylase / glucosamine-1-phosphate N-acetyltransferase: glmU (J4772_00525).

[Modules complete in this genome]
dTDP-L-Rha biosynthesis, Glc-1P => dTDP-L-Rha (M00793)
GDP-D-Rha biosynthesis, GDP-Man => GDP-D-Rha (M01018)
